Spermidine biosynthesis in Nocardia amikacinitolerans

Class: Amine and polyamine biosynthesis. Proteins placed by automatic annotation (unreviewed entries).

Sub-pathway: spermidine from putrescine
Step 1 of 1: spermidine synthase (EC 2.5.1.16). Genes: speE (SAMN04244553_1756, A0A285L4N6), speE (SAMN04244553_6429, A0A285LZ30)
  S-adenosyl 3-(methylsulfanyl)propylamine + putrescine = S-methyl-5'-thioadenosine + spermidine + H(+) [RHEA:12721]
